Carbohydrate metabolism > starch metabolism > biosynthesis > starch synthase activities > starch synthase (SS5)
Lotus japonicus, MapMan bin assignment (PLAZA 5.0)

Identifier: 3.2.2.4.5
Parent bin: Carbohydrate metabolism > starch metabolism > biosynthesis > starch synthase activities

Genes assigned to this bin (1):
- Lj2g0019191
